Pathway: Acarbose and validamycin biosynthesis - Candidatus Nitronauta litoralis
KEGG pathway nli00525
Organism: Candidatus Nitronauta litoralis (Prokaryotes > Bacteria > Nitrospinota > Nitronauta)
Derived from the reference map by orthology, which does not show that the pathway is active here.
Only part of this genome's gene assignments is listed here.
Class: Metabolism > Biosynthesis of other secondary metabolites

Reactions
D-Glucose 1-phosphate => dTDP-glucose. dTTP + D-Glucose 1-phosphate <=> Diphosphate + dTDP-glucose (R02328, EC 2.7.7.24). Catalysed by glucose-1-phosphate thymidylyltransferase: rfbA (G3M70_09965); UDP-N-acetylglucosamine diphosphorylase / glucose-1-phosphate thymidylyltransferase / UDP-N-acetylgalactosamine diphosphorylase / glucosamine-1-phosphate N-acetyltransferase / galactosamine-1-phosphate N-acetyltransferase: G3M70_00770.
dTDP-glucose => dTDP-4-oxo-6-deoxy-D-glucose. dTDP-glucose <=> dTDP-4-oxo-6-deoxy-D-glucose + H2O (R06513, EC 4.2.1.46). Catalysed by dTDP-glucose 4,6-dehydratase: G3M70_06365, rfbB (G3M70_09970), G3M70_11040.
